MapMan bin: Solute transport > porins > outer membrane porin (OEP24)
Species: Selaginella moellendorffii
Database: MapMan bin assignment (PLAZA 5.0)
Identifier: 24.4.4
Parent bin: Solute transport > porins

Genes assigned to this bin (3):
- SMO116G0302
- SMO239G0158
- SMO118G0069
